AMP biosynthesis via salvage pathway in Paraburkholderia caballeronis

Class: Purine metabolism. Proteins placed by automatic annotation (unreviewed entries).

Sub-pathway: AMP from ADP
Step 1 of 1: adenylate kinase (EC 2.7.4.3). Genes: adk (SAMN05192542_10756, A0A1H7PN29)
  AMP + ATP = 2 ADP [RHEA:12973]

Sub-pathway: AMP from adenine
Step 1 of 1: adenine phosphoribosyltransferase (EC 2.4.2.7). Genes: apt (SAMN05192542_102473, A0A1H7I3P8)
  AMP + diphosphate = 5-phospho-alpha-D-ribose 1-diphosphate + adenine [RHEA:16609]
